Pathway: Glutathione metabolism - Ascochyta rabiei
KEGG pathway arab00480
Organism: Ascochyta rabiei (Eukaryotes > Fungi > Ascomycetes > Dothideomycetes)
Projected from a reference pathway through KEGG orthologs, so not all of it need apply to this organism.
Class: Metabolism > Metabolism of other amino acids

## Glutathione biosynthesis, glutamate => glutathione (module M00118, complete in this genome)
1) L-Glutamate => gamma-L-Glutamyl-L-cysteine. ATP + L-Glutamate + L-Cysteine <=> ADP + Orthophosphate + gamma-L-Glutamyl-L-cysteine (R00894, EC 6.3.2.2). Catalysed by glutamate---cysteine ligase catalytic subunit: EKO05_0007815; glutamate---cysteine ligase regulatory subunit: EKO05_0007906.
2) gamma-L-Glutamyl-L-cysteine => Glutathione. ATP + gamma-L-Glutamyl-L-cysteine + Glycine <=> ADP + Orthophosphate + Glutathione (R00497, EC 6.3.2.3). Catalysed by glutathione synthase: EKO05_0003031.

## Further reactions
* 5-Oxoproline => L-Glutamate. ATP + 5-Oxoproline + 2 H2O <=> ADP + Orthophosphate + L-Glutamate (R00251, EC 3.5.2.9). Catalysed by 5-oxoprolinase (ATP-hydrolysing): EKO05_0001110.
* NADPH + Glutathione disulfide => NADP+ + Glutathione. 2 Glutathione + NADP+ <=> Glutathione disulfide + NADPH + H+ (R00115, EC 1.8.1.7). Catalysed by glutathione reductase (NADPH): EKO05_0007563.
* Glutathione => Cys-Gly + L-Glutamate. Glutathione + H2O <=> Cys-Gly + L-Glutamate (R00494, EC 3.4.19.13). Catalysed by gamma-glutamyltranspeptidase / glutathione hydrolase: EKO05_0006072, EKO05_0008139.
* Cys-Gly => Glycine + L-Cysteine. Cys-Gly + H2O <=> L-Cysteine + Glycine (R00899, EC 3.4.13.-). Catalysed by Cys-Gly metallodipeptidase DUG1: EKO05_0003441.
* Glutathione + L-Amino acid => (5-L-Glutamyl)-L-amino acid + Cys-Gly. Glutathione + L-Amino acid <=> Cys-Gly + (5-L-Glutamyl)-L-amino acid (R01262, EC 2.3.2.2). Catalysed by gamma-glutamyltranspeptidase / glutathione hydrolase: EKO05_0006072, EKO05_0008139.
* RX + Glutathione => R-S-Glutathione. RX + Glutathione <=> Halide + R-S-Glutathione (R03522, EC 2.5.1.18). Catalysed by glutathione S-transferase: EKO05_0000269, EKO05_0001753, EKO05_0003375, EKO05_0004378, EKO05_0005651, EKO05_0006298, EKO05_0006956, EKO05_0007916, EKO05_0008843, EKO05_0009762, EKO05_0009913, EKO05_0010448, EKO05_0011234; glutathione dehydrogenase/transferase: EKO05_0000171, EKO05_0003071, EKO05_0009023.
* R-S-Glutathione => R-S-Cysteinylglycine + L-Glutamate. R-S-Glutathione + H2O <=> R-S-Cysteinylglycine + L-Glutamate (R03916, EC 2.3.2.2). Catalysed by gamma-glutamyltranspeptidase / glutathione hydrolase: EKO05_0006072, EKO05_0008139.
* R-S-Cysteinylglycine => S-Substituted L-cysteine + Glycine. R-S-Cysteinylglycine + H2O <=> S-Substituted L-cysteine + Glycine (R04951, EC 3.4.13.-). Catalysed by Cys-Gly metallodipeptidase DUG1: EKO05_0003441.
* Glutathione <=> Cys-Gly + 5-Oxoproline (R11861, EC 4.3.2.7). Catalysed by glutathione-specific gamma-glutamylcyclotransferase: EKO05_0002209.
* Glutathione => Glutathione disulfide. 2 Glutathione + ROOH <=> Glutathione disulfide + H2O + ROH (R12578, EC 1.11.1.27). Catalysed by glutaredoxin/glutathione-dependent peroxiredoxin: EKO05_0000550, EKO05_0004080.
* Tryparedoxin => Tryparedoxin disulfide. 2'-Deoxyribonucleoside diphosphate + Tryparedoxin disulfide + H2O <=> Ribonucleoside diphosphate + Tryparedoxin (R08363, EC 1.17.4.1). Catalysed by ribonucleoside-diphosphate reductase subunit M1: EKO05_0007520; ribonucleoside-diphosphate reductase subunit M2: EKO05_0005452.
* Trypanothione => Trypanothione disulfide. 2'-Deoxyribonucleoside diphosphate + Trypanothione disulfide + H2O <=> Ribonucleoside diphosphate + Trypanothione (R08364, EC 1.17.4.1). Catalysed by ribonucleoside-diphosphate reductase subunit M1: EKO05_0007520; ribonucleoside-diphosphate reductase subunit M2: EKO05_0005452.
* NADP+ => NADPH. Isocitrate + NADP+ <=> 2-Oxoglutarate + CO2 + NADPH + H+ (R00267, EC 1.1.1.42). Catalysed by isocitrate dehydrogenase: EKO05_0010299.
* NADP+ => NADPH. 6-Phospho-D-gluconate + NADP+ <=> D-Ribulose 5-phosphate + CO2 + NADPH + H+ (R01528, EC 1.1.1.44). Catalysed by 6-phosphogluconate dehydrogenase: EKO05_0000508, EKO05_0002471.
* NADP+ => NADPH. beta-D-Glucose 6-phosphate + NADP+ <=> D-Glucono-1,5-lactone 6-phosphate + NADPH + H+ (R02736, EC 1.1.1.363, 1.1.1.49). Catalysed by glucose-6-phosphate 1-dehydrogenase: EKO05_0002780.
* L-Ornithine => Putrescine. L-Ornithine <=> Putrescine + CO2 (R00670, EC 4.1.1.17). Catalysed by ornithine decarboxylase: EKO05_0008352.
* Putrescine => Spermidine. S-Adenosylmethioninamine + Putrescine <=> 5'-Methylthioadenosine + Spermidine (R01920, EC 2.5.1.16). Catalysed by spermidine synthase: EKO05_0007871.
* Cadaverine => Aminopropylcadaverine. S-Adenosylmethioninamine + Cadaverine <=> 5'-Methylthioadenosine + Aminopropylcadaverine (R08359, EC 2.5.1.16). Catalysed by spermidine synthase: EKO05_0007871.

## Modules complete in this genome
* Glutathione biosynthesis, glutamate => glutathione (M00118)
